Mitosis

Organism: Triticum spelta subsp. spelta
Source: Plant Reactome R-TSP-9640713; GO: mitotic cell cycle (GO:0000278)

Inferred computationally, by protein orthology, from the curated rice pathway; names of forms and residue numbers follow that pathway's proteins.

Part of: Cell cycle
Child pathways:
- G1 phase (followed by: G1/S transition)
- G1/S transition (followed by: S phase)
- S phase

Members (sub-pathways included) (193): TraesTSP1A01G040900, TraesTSP1A01G099800, TraesTSP1A01G120500, TraesTSP1A01G147200, TraesTSP1A01G148700, TraesTSP1A01G171700, TraesTSP1A01G193700, TraesTSP1A01G269900, TraesTSP1A01G289000, TraesTSP1A01G305700, TraesTSP1A01G325100, TraesTSP1A01G377500, TraesTSP1A01G391400, TraesTSP1B01G041500, TraesTSP1B01G111200, TraesTSP1B01G157600, TraesTSP1B01G165600, TraesTSP1B01G177900, TraesTSP1B01G193700, TraesTSP1B01G272500, TraesTSP1B01G291800, TraesTSP1B01G308200, TraesTSP1B01G329700, TraesTSP1B01G386600, TraesTSP1B01G403500, TraesTSP1B01G439900, TraesTSP1D01G041200, TraesTSP1D01G101200, TraesTSP1D01G112000, TraesTSP1D01G141000, TraesTSP1D01G158500, TraesTSP1D01G168100, TraesTSP1D01G194600, TraesTSP1D01G270500, TraesTSP1D01G290400, TraesTSP1D01G307400, TraesTSP1D01G327800, TraesTSP1D01G384700, TraesTSP1D01G399700, TraesTSP1D01G429300, TraesTSP2A01G023500, TraesTSP2A01G035800, TraesTSP2A01G171200, TraesTSP2A01G306500, TraesTSP2A01G392500, TraesTSP2A01G431200, TraesTSP2A01G485000, TraesTSP2B01G033000, TraesTSP2B01G045500, TraesTSP2B01G201700, TraesTSP2B01G331300, TraesTSP2B01G416600, TraesTSP2B01G456400, TraesTSP2B01G496800, TraesTSP2B01G513100, TraesTSP2D01G026900, TraesTSP2D01G027400, TraesTSP2D01G037300, TraesTSP2D01G186600, TraesTSP2D01G310800, TraesTSP2D01G394400, TraesTSP2D01G473900, TraesTSP2D01G491600, TraesTSP3A01G128100, TraesTSP3A01G152500, TraesTSP3A01G223900, TraesTSP3A01G291100, TraesTSP3A01G294000, TraesTSP3A01G346600, TraesTSP3A01G393100, TraesTSP3A01G404700, TraesTSP3A01G404800, TraesTSP3A01G430600, TraesTSP3B01G160300, TraesTSP3B01G180000, TraesTSP3B01G251300, TraesTSP3B01G326900, TraesTSP3B01G331200, TraesTSP3B01G386300, TraesTSP3B01G434300, TraesTSP3B01G447200, TraesTSP3B01G447300, TraesTSP3B01G475600, TraesTSP3D01G137000, TraesTSP3D01G225200, TraesTSP3D01G290600, TraesTSP3D01G293300, TraesTSP3D01G347200, TraesTSP3D01G391900, TraesTSP3D01G403700, TraesTSP3D01G403800, TraesTSP3D01G433200, TraesTSP4A01G003800, TraesTSP4A01G060600, TraesTSP4A01G147800, TraesTSP4A01G197600, TraesTSP4A01G228800, TraesTSP4A01G257600, TraesTSP4B01G071600, TraesTSP4B01G103700, TraesTSP4B01G136200, TraesTSP4B01G262900, TraesTSP4B01G321800, TraesTSP4B01G343000, TraesTSP4D01G070000, TraesTSP4D01G100100, TraesTSP4D01G129400, TraesTSP4D01G169900, TraesTSP4D01G261400, TraesTSP4D01G318500, TraesTSP4D01G338100, TraesTSP4D01G353500, TraesTSP5A01G094600, TraesTSP5A01G121100, TraesTSP5A01G134200, TraesTSP5A01G152300, TraesTSP5A01G171200, TraesTSP5A01G211600, TraesTSP5A01G233700, TraesTSP5A01G258600, TraesTSP5A01G258800, TraesTSP5A01G322400, TraesTSP5A01G347900, TraesTSP5A01G417700, TraesTSP5A01G451600, TraesTSP5A01G517600, TraesTSP5A01G534800, TraesTSP5B01G103500, TraesTSP5B01G129400, TraesTSP5B01G137200, TraesTSP5B01G154100, TraesTSP5B01G173300, TraesTSP5B01G217200, TraesTSP5B01G264900, TraesTSP5B01G265100, TraesTSP5B01G333400, TraesTSP5B01G359400, TraesTSP5B01G438600, TraesTSP5B01G470300, TraesTSP5D01G110700, TraesTSP5D01G141400, TraesTSP5D01G146500, TraesTSP5D01G163500, TraesTSP5D01G180700, TraesTSP5D01G223200, TraesTSP5D01G249500, TraesTSP5D01G273000, TraesTSP5D01G273300, TraesTSP5D01G338400, TraesTSP5D01G364700, TraesTSP5D01G441200, TraesTSP5D01G474700, TraesTSP6A01G172400, TraesTSP6A01G304100, TraesTSP6A01G305000, TraesTSP6A01G348000, TraesTSP6A01G361800, TraesTSP6A01G404600, TraesTSP6B01G114600, TraesTSP6B01G137000, TraesTSP6B01G245100, TraesTSP6B01G377900, TraesTSP6B01G378800, TraesTSP6B01G425800, TraesTSP6B01G447100, TraesTSP6B01G500200, TraesTSP6D01G084100, TraesTSP6D01G192700, TraesTSP6D01G319500, TraesTSP6D01G367500, TraesTSP6D01G383200, TraesTSP6D01G429300, TraesTSP7A01G161500, TraesTSP7A01G187200, TraesTSP7A01G235200, TraesTSP7A01G287000, TraesTSP7A01G416100, TraesTSP7A01G465700, TraesTSP7A01G488900, TraesTSP7B01G057600, TraesTSP7B01G080000, TraesTSP7B01G129200, TraesTSP7B01G182500, TraesTSP7B01G310200, TraesTSP7B01G357600, TraesTSP7B01G379300, TraesTSP7D01G172800, TraesTSP7D01G194500, TraesTSP7D01G241200, TraesTSP7D01G293400, TraesTSP7D01G418900, TraesTSP7D01G463900, TraesTSP7D01G483300